Pyruvate metabolism in Bifidobacterium bombi DSM 19703
Subsystem of EMBL GEMs Bifidobacterium bombi DSM 19703, a genome-scale metabolic model of Bifidobacterium bombi DSM 19703. It holds 7 reactions and 8 genes.
The model file names no subsystems; reactions are grouped by the subsystem or pathway that their identifiers have in BiGG, VMH, KEGG or MetaCyc, so a group may be only a fragment of its pathway.

1. Acetate kinase (ACKr), EC 2.7.2.15
   Acetate + ATP <=> Acetyl phosphate + ADP  (cytosol)
   Genes: WP_044086684.1 or WP_081867408.1

2. Phosphotransacetylase (PTAr), EC 2.3.1.8
   Acetyl-CoA + Phosphate <=> Acetyl phosphate + CoA  (cytosol)
   Genes: WP_044086682.1

3. Alcohol dehydrogenase (ethanol) (ALCD2x), EC 1.1.1.71
   Ethanol + NAD+ <=> Acetaldehyde + H+ + NADH  (cytosol)
   Genes: WP_081867278.1

4. Acetaldehyde dehydrogenase (acetylating) (ACALD), EC 1.2.1.10
   Acetaldehyde + CoA + NAD+ <=> Acetyl-CoA + H+ + NADH  (cytosol)
   Genes: WP_044087839.1

5. D-Lactaldehyde NAD+ oxidoreductase (glutathione-formylating) (LALDO)
   Reduced glutathione + D-Lactaldehyde + NAD+ <=> H+ + (R)-S-Lactoylglutathione + NADH  (cytosol)

6. Pyruvate formate lyase (PFL), EC 2.3.1.54
   CoA + Pyruvate => Acetyl-CoA + Formate  (cytosol)
   Genes: WP_044086362.1 or (WP_044086362.1 and WP_081867350.1)

7. Pyruvate Oxidase (2) (POX2)
   H+ + H2O + 1.5 O2 + Phosphate + Pyruvate => Acetyl phosphate + CO2 + 2 Hydrogen peroxide  (cytosol)
   Genes: WP_044087682.1

Genes: WP_044087839.1, WP_044086684.1, WP_081867408.1, WP_081867278.1, WP_044086362.1, WP_081867350.1, WP_044087682.1, WP_044086682.1